One subsystem of 521392.9 (emmamglass/ProbioticsAndWomensHealth), a genome-scale metabolic model of Helcobacillus massiliensis: 28 reactions and 44 genes.
The model file names no subsystems; reactions are grouped by the subsystem or pathway that their identifiers have in BiGG, VMH, KEGG or MetaCyc, so a group may be only a fragment of its pathway.
Gene identifiers with a prefix, such as dva:DAD186_03980, appear to be sequence matches in KEGG and can belong to other species.

reaction | equation | compartment | EC | gene rule | PMID
2-Phospho-D-glycerate 2,3-phosphomutase | 3-Phosphoglycerate ⇌ 2-Phospho-D-glycerate | cytosol | 5.4.2.1, 5.4.2.11, 5.4.2.12 | dva:DAD186_03980 or noz:DMB37_07705 or bcho:BcFMB_06125 or oek:FFI11_007125 | -
14-3-2-protein | 2-Phospho-D-glycerate ⇌ H2O + Phosphoenolpyruvate | cytosol | 4.2.1.11 | djj:COP05_06385 or pfla:Pflav_081640 | -
Gtp:Oxaloacetate Carboxy-Lyase (Adding Gtp;Phosphoenolpyruvate-Forming) | Oxaloacetate + GTP ⇌ CO2 + GDP + Phosphoenolpyruvate | cytosol | 4.1.1.32 | tbz:BK011_03200 or mmar:MODMU_2911 | -
ATP:pyruvate 2-O-phosphotransferase | ADP + Phosphoenolpyruvate + H+ ⇌ ATP + Pyruvate | cytosol | 2.7.1.40 | djj:COP05_05180 | -
pyruvate dehydrogenase E1 component alpha subunit | Pyruvate + TPP + H+ → CO2 + 2-Hydroxyethyl-ThPP | cytosol | 1.2.4.1, 2.2.1.6, 4.1.1.1 | brr:C1N80_09520 or djj:COP05_01860 or djj:COP05_05800 or bsau:DWV08_06835 or brx:BH708_09315 | -
2-(alpha-Hydroxyethyl)thiamine diphosphate:lipoamide | Lipoamide + 2-Hydroxyethyl-ThPP ⇌ TPP + S-Acetyldihydrolipoamide | cytosol | 1.2.4.1 | djj:COP05_01860 or djj:COP05_05800 or brx:BH708_09315 | -
DIHYDLIPACETRANS-RXN | Acetyl-CoA + Dihydrolipoamide ⇌ CoA + S-Acetyldihydrolipoamide | cytosol | 2.3.1.12 | djj:COP05_01865 | -
ALCOHOL-DEHYDROG-RXN | Ethanol + NAD ⇌ NADH + H+ + Acetaldehyde | cytosol | 1.1.1.1, 1.1.1.71 | aff:H3L97_04685 or reh:H16_B1699 or mdx:BTO20_12475 | -
Aldehyde Dehydrogenase, Putative (Aldh) | H2O + NAD + Acetaldehyde ⇌ NADH + Acetate + 2 H+ | cytosol | 1.2.1.3, 1.2.1.5 | bme:BMEII0141 or cgd:CR3_4330 or bsau:DWV08_15500 | -
Acetate--Coa Ligase (Adp-Forming) | Acetate + ATP + CoA ⇌ Acetyl-CoA + ADP + Phosphate | cytosol | 6.2.1.13 | mez:Mtc_1391 | -
Acetyl-Coa Synthetase | ATP + CoA + Acetate → PPi + AMP + Acetyl-CoA + H+ | cytosol | 6.2.1.1 | brr:C1N80_12640 | -
Phosphoglucomutase | Glucose-1-phosphate ⇌ D-glucose-6-phosphate | cytosol | 5.4.2.2, 5.4.2.5 | brr:C1N80_15160 or salx:SALLE_v1c03860 | -
Glucose-6-Phosphate Isomerase | D-glucose-6-phosphate ⇌ beta-D-Glucose 6-phosphate | cytosol | 5.1.3.15, 5.3.1.9 | bcw:Q7M_741 or brr:C1N80_13315 or vei:Veis_4222 | -
Glucokinase | ATP + beta-D-Glucose ⇌ beta-D-Glucose 6-phosphate + ADP + H+ | cytosol | 2.7.1.1, 2.7.1.2 | tki:TKV_c10940 or rgu:A4W93_04245 or myl:C3E77_01360 or rbn:RBXJA2T_07373 or sfu:Sfum_1953 | -
Glucose-6-Phosphate Isomerase | beta-D-Glucose 6-phosphate ⇌ D-fructose-6-phosphate | cytosol | 5.3.1.9 | bcw:Q7M_741 or brr:C1N80_13315 or vei:Veis_4222 | -
Salicin 6-phosphate glucohydrolase | Salicin-6P + H2O ⇌ Saligenin + beta-D-Glucose 6-phosphate | cytosol | 3.2.1.86 | tes:BW730_09760 | -
Arbutin 6-phosphate glucohydrolase | Arbutin-6P + H2O ⇌ Quinol + beta-D-Glucose 6-phosphate | cytosol | 3.2.1.86 | tes:BW730_09760 | -
Alpha-D-Glucose-1-Phosphate Phosphohydrolase | H2O + Glucose-1-phosphate → Phosphate + ALPHA-D-GLUCOSE | cytosol | 3.1.3.10 | opr:Ocepr_0290 | -
ATP:alpha-D-glucose 6-phosphotransferase | ATP + ALPHA-D-GLUCOSE ⇌ 6-O-phosphonato-alpha-D-glucopyranose + ADP + H+ | cytosol | 2.7.1.1, 2.7.1.2 | tki:TKV_c10940 or rgu:A4W93_04245 or myl:C3E77_01360 or rbn:RBXJA2T_07373 or sfu:Sfum_1953 | -
RXN-6182 | 6-O-phosphonato-alpha-D-glucopyranose ⇌ 6-O-phosphonato-beta-D-fructofuranose | cytosol | 5.3.1.9 | bcw:Q7M_741 or brr:C1N80_13315 or vei:Veis_4222 | -
6-phosphofructokinase | ATP + 6-O-phosphonato-beta-D-fructofuranose ⇌ ADP + H+ + 1,6-di-O-phosphonato-beta-D-fructofuranose | cytosol | 2.7.1.11 | dva:DAD186_07010 | -
1,6-Diphosphofructose aldolase | 1,6-di-O-phosphonato-beta-D-fructofuranose ⇌ Glycerone-phosphate + Glyceraldehyde3-phosphate | cytosol | 4.1.2.13 | brv:CFK39_05410 | -
Triosephosphate Isomerase | Glyceraldehyde3-phosphate ⇌ Glycerone-phosphate | cytosol | 5.3.1.1 | dva:DAD186_11400 | -
3-phosphoglyceraldehyde dehydrogenase | NAD + Phosphate + Glyceraldehyde3-phosphate ⇌ 1,3-Bisphospho-D-glycerate + NADH + H+ | cytosol | 1.2.1.12, 1.2.1.59 | tbw:NCTC13354_00082 or agg:C1N71_09065 | -
3-PGK | ATP + 3-Phosphoglycerate ⇌ ADP + 1,3-Bisphospho-D-glycerate | cytosol | 2.7.2.3 | djj:COP05_05290 | -
Itp:Oxaloacetate Carboxy-Lyase (Adding Itp; Phosphoenolpyruvate-Forming) | ITP + Oxaloacetate → IDP + CO2 + Phosphoenolpyruvate | cytosol | 4.1.1.32 | tbz:BK011_03200 or mmar:MODMU_2911 | -
Enzyme N6-(Dihydrolipoyl)Lysine:Nad+ Oxidoreductase; Dihydrolipoyl Dehydrogenase | Dihydrolipoamide-E + NAD ⇌ Enzyme N6-(lipoyl)lysine + NADH + H+ | cytosol | 1.8.1.4 | mac:MA_1652 or dva:DAD186_10570 | -
Aldose 1-epimerase | D-Glucose ⇌ beta-D-Glucose | cytosol | 5.1.3.3 | bfa:Bfae_12920 | -

Subsystem: Glycolysis / Gluconeogenesis